Lanosterol biosynthesis in Blyttiomyces helicus

Class: Terpene metabolism. Proteins placed by automatic annotation (unreviewed entries).

Sub-pathway: lanosterol from farnesyl diphosphate
Step 2 of 3: squalene monooxygenase (EC 1.14.14.17). Genes: BDK51DRAFT_35761 (A0A4P9WEQ9)
  squalene + reduced [NADPH--hemoprotein reductase] + O2 = (S)-2,3-epoxysqualene + oxidized [NADPH--hemoprotein reductase] + H2O + H(+) [RHEA:25282]
